Organism: Gossypium hirsutum
Source: MapMan bin assignment (PLAZA 5.0)

Genes assigned to this bin (18):
Gohir.A03G132400, Gohir.A12G086000, Gohir.A08G231500, Gohir.A12G186000, Gohir.D13G130300, Gohir.D12G188800, Gohir.A05G354100, Gohir.A07G224300, Gohir.D02G156701, Gohir.D04G059000, Gohir.D09G029900, Gohir.A05G312300, Gohir.D07G231600, Gohir.D05G313800, Gohir.D12G084400, Gohir.D08G251900, Gohir.A09G030200, Gohir.A13G126600

MapMan bin: Protein homeostasis > ubiquitin-proteasome system > ubiquitin-fold protein conjugation > ubiquitin conjugation (ubiquitylation) > polyubiquitination > ligating E3 protein (RGLG)
Identifier: 19.2.2.1.5.2
Parent bin: Protein homeostasis > ubiquitin-proteasome system > ubiquitin-fold protein conjugation > ubiquitin conjugation (ubiquitylation) > polyubiquitination
